Organism: Halodesulfovibrio spirochaetisodalis. Proteins placed by automatic annotation (unreviewed entries).

Sub-pathway: L-homoserine from L-aspartate
Step 1 of 3: aspartate kinase (EC 2.7.2.4). Genes: SP90_03590 (A0A1B7XJR3)
  L-aspartate + ATP = 4-phospho-L-aspartate + ADP [RHEA:23776]
Step 2 of 3: aspartate-semialdehyde dehydrogenase (EC 1.2.1.11). Genes: asd (SP90_08510, A0A1B7XD26)
  L-aspartate 4-semialdehyde + phosphate + NADP(+) = 4-phospho-L-aspartate + NADPH + H(+) [RHEA:24284]
Step 3 of 3: homoserine dehydrogenase (EC 1.1.1.3). Genes: SP90_13390 (A0A1B7XA80)
  L-homoserine + NADP(+) = L-aspartate 4-semialdehyde + NADPH + H(+) [RHEA:15761]

Sub-pathway: L-methionine from L-homocysteine (MetH route)
Step 1 of 1: methionine synthase (EC 2.1.1.13). Genes: SP90_03125 (A0A1B7XJD9)
  (6S)-5-methyl-5,6,7,8-tetrahydrofolate + L-homocysteine = (6S)-5,6,7,8-tetrahydrofolate + L-methionine [RHEA:11172]

Pathway: L-methionine biosynthesis via de novo pathway (amino-acid biosynthesis) in Halodesulfovibrio spirochaetisodalis.
